# RNA processing > RNA surveillance > mRNA deadenylation-dependent decay > mRNA deadenylation > CCR4-NOT complex

Organism: Dioscorea dumetorum
Source: MapMan bin assignment (PLAZA 5.0)

RNA processing > RNA surveillance > mRNA deadenylation-dependent decay > mRNA deadenylation > CCR4-NOT complex > deadenylase component CCR4 (2):
- DDU509G0199
- DDU693G0008

RNA processing > RNA surveillance > mRNA deadenylation-dependent decay > mRNA deadenylation > CCR4-NOT complex > deadenylase component CAF1 (2):
- DDU879G0255
- DDU550G0120

RNA processing > RNA surveillance > mRNA deadenylation-dependent decay > mRNA deadenylation > CCR4-NOT complex > scaffold component NOT1 (3):
DDU102G0175, DDU195G0008, DDU224G0010

RNA processing > RNA surveillance > mRNA deadenylation-dependent decay > mRNA deadenylation > CCR4-NOT complex > component NOT2 (3):
DDU190G0005, DDU256G0227, DDU059G0202

RNA processing > RNA surveillance > mRNA deadenylation-dependent decay > mRNA deadenylation > CCR4-NOT complex > component NOT3/5 (1):
DDU509G0297

RNA processing > RNA surveillance > mRNA deadenylation-dependent decay > mRNA deadenylation > CCR4-NOT complex > component NOT4 (1):
- DDU550G0426

Identifier: 16.4.2.1.2
Parent bin: RNA processing > RNA surveillance > mRNA deadenylation-dependent decay > mRNA deadenylation
Child terms with annotated genes: RNA processing > RNA surveillance > mRNA deadenylation-dependent decay > mRNA deadenylation > CCR4-NOT complex > deadenylase component CCR4 (2); RNA processing > RNA surveillance > mRNA deadenylation-dependent decay > mRNA deadenylation > CCR4-NOT complex > deadenylase component CAF1 (2); RNA processing > RNA surveillance > mRNA deadenylation-dependent decay > mRNA deadenylation > CCR4-NOT complex > scaffold component NOT1 (3); RNA processing > RNA surveillance > mRNA deadenylation-dependent decay > mRNA deadenylation > CCR4-NOT complex > component NOT2 (3); RNA processing > RNA surveillance > mRNA deadenylation-dependent decay > mRNA deadenylation > CCR4-NOT complex > component NOT3/5 (1); RNA processing > RNA surveillance > mRNA deadenylation-dependent decay > mRNA deadenylation > CCR4-NOT complex > component NOT4 (1)
